Organism: Manihot esculenta
Source: MapMan bin assignment (MapMan store resource 540)

Genes assigned to this bin (1):
- LOC110613862 (lys-63-specific deubiquitinase BRCC36)

MapMan bin: DNA damage response > homologous recombination repair (HR) > BRCC regulatory holo-complex > BRCA1-A deubiquitination complex > protease component BRCC36
Identifier: 14.3.1.2.1
Parent bin: DNA damage response > homologous recombination repair (HR) > BRCC regulatory holo-complex > BRCA1-A deubiquitination complex
